Organism: Triticum aestivum
Source: MapMan bin assignment (PLAZA 5.0)

Genes assigned to this bin (5):
- LOC123130188 (solanesyl-diphosphate synthase 1, mitochondrial)
- LOC123138831 (solanesyl-diphosphate synthase 1, mitochondrial)
- LOC123149070 (solanesyl-diphosphate synthase 1, mitochondrial)
- LOC123156930 (solanesyl-diphosphate synthase 1, mitochondrial)
- LOC123165008 (solanesyl-diphosphate synthase 1, mitochondrial)

MapMan bin: Coenzyme metabolism > prenylquinone biosynthesis > solanesyl diphosphate synthase activities > trans-long-chain prenyl diphosphate synthase (PPPS)
Identifier: 7.8.2.2
Parent bin: Coenzyme metabolism > prenylquinone biosynthesis > solanesyl diphosphate synthase activities
